Organism: Aegilops tauschii
Source: MapMan bin assignment (PLAZA 5.0)

Genes assigned to this bin (1):
- AET1Gv20525600

MapMan bin: Cellular respiration > oxidative phosphorylation > cytochrome c > CCM cytochrome c maturation system (system I) > heme chaperone (CcmE)
Identifier: 2.4.4.2.2
Parent bin: Cellular respiration > oxidative phosphorylation > cytochrome c > CCM cytochrome c maturation system (system I)
